Phenylacetate degradation in Allobranchiibius huperziae

Class: Aromatic compound metabolism. Proteins placed by automatic annotation (unreviewed entries).

Member: phenylacetate--CoA ligase (EC 6.2.1.30). Genes: HNR15_002401 (A0A853DF53)
  2-phenylacetate + ATP + CoA = phenylacetyl-CoA + AMP + diphosphate [RHEA:20956]
